A KEGG organism pathway
Organism: Riemerella columbina (Prokaryotes > Bacteria > Bacteroidota > Riemerella)
Projected from a reference pathway through KEGG orthologs, so not all of it need apply to this organism.

Reaction sequence 1 (genes listed for only part of it)
1. Propanoyl-CoA => (S)-Methylmalonyl-CoA. Reaction R01859. No gene is listed for this step.
2. (S)-Methylmalonyl-CoA <=> (R)-Methylmalonyl-CoA. (R)-Methylmalonyl-CoA <=> (S)-Methylmalonyl-CoA (R02765, EC 5.1.99.1). Catalysed by methylmalonyl-CoA/ethylmalonyl-CoA epimerase: mce (NYR17_03875).
3. (R)-Methylmalonyl-CoA <=> Succinyl-CoA (R00833, EC 5.4.99.2). Catalysed by methylmalonyl-CoA mutase: NYR17_06485, scpA (NYR17_08040).

Further reactions
  L-Leucine <=> 4-Methyl-2-oxopentanoate. L-Leucine + 2-Oxoglutarate <=> 4-Methyl-2-oxopentanoate + L-Glutamate (R01090, EC 2.6.1.42). Catalysed by branched-chain amino acid aminotransferase: NYR17_05700.
  Enzyme N6-(dihydrolipoyl)lysine => Enzyme N6-(lipoyl)lysine. Enzyme N6-(dihydrolipoyl)lysine + NAD+ <=> Enzyme N6-(lipoyl)lysine + NADH + H+ (R07618, EC 1.8.1.4). Catalysed by dihydrolipoyl dehydrogenase: lpdA (NYR17_05065), lpdA (NYR17_05190).
  3-Methylcrotonyl-CoA => 3-Methylglutaconyl-CoA. ATP + 3-Methylcrotonyl-CoA + HCO3- <=> ADP + Orthophosphate + 3-Methylglutaconyl-CoA (R04138, EC 6.4.1.4). Catalysed by 3-methylcrotonyl-CoA carboxylase beta subunit: NYR17_08240.
  (S)-3-Hydroxy-3-methylglutaryl-CoA => Acetoacetate. (S)-3-Hydroxy-3-methylglutaryl-CoA <=> Acetyl-CoA + Acetoacetate (R01360, EC 4.1.3.4). Catalysed by hydroxymethylglutaryl-CoA lyase: NYR17_00485.
  2-Methylacetoacetyl-CoA => Propanoyl-CoA + Acetyl-CoA. Propanoyl-CoA + Acetyl-CoA <=> CoA + 2-Methylacetoacetyl-CoA (R00927, EC 2.3.1.16). Catalysed by acetyl-CoA acyltransferase: NYR17_05435.
  Acetyl-CoA <=> Acetoacetyl-CoA. 2 Acetyl-CoA <=> CoA + Acetoacetyl-CoA (R00238, EC 2.3.1.16, 2.3.1.9). Catalysed by acetyl-CoA C-acetyltransferase: NYR17_02580; acetyl-CoA acyltransferase: NYR17_05435.
  Acetoacetate <=> Acetoacetyl-CoA. Succinyl-CoA + Acetoacetate <=> Succinate + Acetoacetyl-CoA (R00410, EC 2.8.3.5). Catalysed by 3-oxoacid CoA-transferase subunit A: NYR17_06460; 3-oxoacid CoA-transferase subunit B: NYR17_06465.
  L-Valine <=> 3-Methyl-2-oxobutanoic acid. L-Valine + 2-Oxoglutarate <=> 3-Methyl-2-oxobutanoic acid + L-Glutamate (R01214, EC 2.6.1.42). Catalysed by branched-chain amino acid aminotransferase: NYR17_05700.
  L-Isoleucine <=> (S)-3-Methyl-2-oxopentanoic acid. L-Isoleucine + 2-Oxoglutarate <=> (S)-3-Methyl-2-oxopentanoic acid + L-Glutamate (R02199, EC 2.6.1.42). Catalysed by branched-chain amino acid aminotransferase: NYR17_05700.

This pathway is Valine, leucine and isoleucine degradation - Riemerella columbina.
KEGG pathway rcl00280
Class: Metabolism > Amino acid metabolism
